Lipopolysaccharide biosynthesis in Coprobacter sp. CIM:MAG 570 (metagenomic species pangenome msp_0415)
Subsystem of Gut microbiome atlas model msp_0415, a genome-scale metabolic model of Coprobacter sp. CIM:MAG 570 (metagenomic species pangenome msp_0415). It holds 13 reactions.
The model file names no subsystems; reactions are grouped by the subsystem or pathway that their identifiers have in BiGG, VMH, KEGG or MetaCyc, so a group may be only a fragment of its pathway.

1. 2-Dehydro-3-deoxy-D-octonate-8-phosphate, EC 2.5.1.55, 4.1.2.16
   H2O + Phosphoenolpyruvate + D-Arabinose5-phosphate => Phosphate + H+ + 3-Deoxy-D-manno-octulosonate8-phosphate  (cytosol)

2. 3-Deoxy-D-manno-octulosonate-8-phosphate 8-phosphohydrolase, EC 3.1.3.45
   H2O + 3-Deoxy-D-manno-octulosonate8-phosphate => Phosphate + H+ + KDO  (cytosol)

3. CTP:3-deoxy-D-manno-octulosonate cytidylyltransferase, EC 2.7.7.38
   CTP + KDO => PPi + CMP-KDO  (cytosol)

4. 3-deoxy-D-manno-octulosonic acid transferase, EC 2.-.-.-
   CMP-KDO + Lipid IV(A) <=> CMP + KDO-lipid IV(A)  (cytosol)

5. 3-deoxy-D-manno-octulosonic acid transferase, EC 2.-.-.-
   CMP-KDO + KDO-lipid IV(A) <=> CMP + kdo2-lipid iva  (cytosol)

6. Endotoxin Synthesis (lauroyl transferase), EC 2.3.1.-
   kdo2-lipid iva + Dodecanoyl-ACP => Lauroyl-KDO2-lipid IV(A) + ACP  (cytosol)

7. sedoheptulose 7-phosphate isomerase, EC 5.-.-.-
   Sedoheptulose7-phosphate <=> D-Glycero-D-manno-heptose7-phosphate  (cytosol)

8. (R)-3-Hydroxytetradecanoly-[acyl-carrier-protein]:UDP-N-acetyl-, EC 2.3.1.129
   UDP-N-acetylglucosamine + HMA => UDP-3-O-(beta-hydroxymyristoyl)-N-acetylglucosamine + ACP  (cytosol)

9. UDP-3-O-acetylglucosamine deacetylase, EC 3.5.1.-
   H2O + UDP-3-O-(beta-hydroxymyristoyl)-N-acetylglucosamine => Acetate + UDP-3-O-(beta-hydroxymyristoyl)-D-glucosamine  (cytosol)

10. UDP-3-O-(3-hydroxymyristoyl)glucosamine acyltransferase, EC 2.3.1.-
   UDP-3-O-(beta-hydroxymyristoyl)-D-glucosamine + HMA => H+ + UDP-2,3-bis(3-hydroxytetradecanoyl)glucosamine + ACP  (cytosol)

11. UDP-2,3-bis(3-hydroxytetradecanoyl)glucosamine diphosphatase, EC 3.6.1.-
   H2O + UDP-2,3-bis(3-hydroxytetradecanoyl)glucosamine => UMP + Lipid X  (cytosol)

12. UDP-2,3-bis(3-hydroxytetradecanoyl)-beta-D-glucosamine:2,3-bis-(3-, EC 2.4.1.182
   UDP-2,3-bis(3-hydroxytetradecanoyl)glucosamine + Lipid X <=> UDP + Lipid A disaccharide  (cytosol)

13. ATP:2,3,2',3'-tetrakis(3-hydroxytetradecanoyl)-D-glucosaminyl-beta-, EC 2.7.1.130
   ATP + Lipid A disaccharide => ADP + Lipid IV(A)  (cytosol)